One subsystem of EMBL GEMs Petrotoga mobilis SJ95, a genome-scale metabolic model of Petrotoga mobilis SJ95: 3 reactions and 2 genes.
The model file names no subsystems; reactions are grouped by the subsystem or pathway that their identifiers have in BiGG, VMH, KEGG or MetaCyc, so a group may be only a fragment of its pathway.

1. Starch hydrolysis by alpha-1,4-amylase and alpha-1,6 pullulanase
   499 H2O + Starch n=1200 repeat units (300 repeat units amylose, 900 repeat units amylopectin, corresponds to potatoe starch) => 100 D-Glucose + 100 Maltose + 300 Maltotriose  (extracellular space)
   Genes: WP_012207917.1 and WP_081429246.1

2. Amylose hydrolysis by alpha-1,4-amylase
   199 H2O + Amylose (n=300 repeat units, alpha-1,4-glc) => 100 D-Glucose + 100 Maltose  (extracellular space)
   Genes: WP_081429246.1

3. Pullulane hydrolysis by alpha-1,6 pullulanase and ?
   399 H2O + Pullulan (n=1200 repeat units, alpha-1,4 and alph-1,6 bounds) => 400 Maltotriose  (extracellular space)
   Genes: WP_012207917.1

Subsystem: Starch metabolism